EMBL GEMs Bacillus xerothermodurans ATCC 27380: Glutamate metabolism
Organism: Bacillus xerothermodurans ATCC 27380
3 reactions and 4 genes.
The model file names no subsystems; reactions are grouped by the subsystem or pathway that their identifiers have in BiGG, VMH, KEGG or MetaCyc, so a group may be only a fragment of its pathway.

1. Glutamine synthetase, EC 6.3.1.2
   ATP + L-Glutamate + Ammonium → ADP + L-Glutamine + H+ + Phosphate  (cytosol)
   Genes: WP_089198981.1 or WP_089200428.1

2. Glutaminase, EC 6.3.5.5
   L-Glutamine + H2O → L-Glutamate + Ammonium  (cytosol)
   Genes: WP_089201275.1

3. Glutamate dehydrogenase (NADP), EC 1.4.1.4
   L-Glutamate + H2O + NADP+ ⇌ 2-Oxoglutarate + H+ + NADPH + Ammonium  (cytosol)
   Genes: WP_089200820.1

Genes: WP_089198981.1, WP_089200428.1, WP_089200820.1, WP_089201275.1